# Lipoic acid metabolism - Glutamicibacter creatinolyticus
KEGG pathway gcr00785
Organism: Glutamicibacter creatinolyticus (Prokaryotes > Bacteria > Actinomycetota > Glutamicibacter)
Projected from a reference pathway through KEGG orthologs, so not all of it need apply to this organism.
Class: Metabolism > Metabolism of cofactors and vitamins

Pyruvate oxidation, pyruvate => acetyl-CoA (module M00307, complete in this genome):
1. Pyruvate + Thiamin diphosphate => 2-(alpha-Hydroxyethyl)thiamine diphosphate. Pyruvate + Thiamin diphosphate <=> 2-(alpha-Hydroxyethyl)thiamine diphosphate + CO2 (R00014, EC 1.2.4.1). Catalysed by pyruvate dehydrogenase E1 component: GcLGCM259_1303.
2. 2-(alpha-Hydroxyethyl)thiamine diphosphate + Enzyme N6-(lipoyl)lysine <=> [Dihydrolipoyllysine-residue acetyltransferase] S-acetyldihydrolipoyllysine + Thiamin diphosphate (R03270, EC 1.2.4.1). Catalysed by pyruvate dehydrogenase E1 component: GcLGCM259_1303.
3. [Dihydrolipoyllysine-residue acetyltransferase] S-acetyldihydrolipoyllysine => Acetyl-CoA + Enzyme N6-(dihydrolipoyl)lysine. Acetyl-CoA + Enzyme N6-(dihydrolipoyl)lysine <=> CoA + [Dihydrolipoyllysine-residue acetyltransferase] S-acetyldihydrolipoyllysine (R02569, EC 2.3.1.12). Catalysed by pyruvate dehydrogenase E2 component (dihydrolipoyllysine-residue acetyltransferase): dlaT (GcLGCM259_1816).
* Alternative to steps 1-3: Pyruvate => Acetyl-CoA. Pyruvate + CoA + NAD+ <=> Acetyl-CoA + CO2 + NADH + H+ (R00209, EC 1.2.1.104). Catalysed by pyruvate dehydrogenase E1 component: GcLGCM259_1303; dihydrolipoyl dehydrogenase: lpdA (GcLGCM259_1815); pyruvate dehydrogenase E2 component (dihydrolipoyllysine-residue acetyltransferase): dlaT.
4. Enzyme N6-(dihydrolipoyl)lysine <=> Enzyme N6-(lipoyl)lysine. Enzyme N6-(dihydrolipoyl)lysine + NAD+ <=> Enzyme N6-(lipoyl)lysine + NADH + H+ (R07618, EC 1.8.1.4). Catalysed by dihydrolipoyl dehydrogenase: lpdA.

Lipoic acid biosynthesis, plants and bacteria, octanoyl-ACP => dihydrolipoyl-E2/H (module M00881, complete in this genome):
1. Octanoyl-[acp] => [Lipoyl-carrier protein E2]-N6-octanoyl-L-lysine. Octanoyl-[acp] + Lipoyl-carrier protein E2 <=> [Lipoyl-carrier protein E2]-N6-octanoyl-L-lysine + Acyl-carrier protein (R12427, EC 2.3.1.181). Catalysed by lipoyl(octanoyl) transferase: lipB (GcLGCM259_1819).
2. [Lipoyl-carrier protein E2]-N6-octanoyl-L-lysine => Enzyme N6-(dihydrolipoyl)lysine. [Lipoyl-carrier protein E2]-N6-octanoyl-L-lysine + [Fe-S] cluster scaffold protein carrying a [4Fe-4S]2+ cluster + 2 S-Adenosyl-L-methionine + 2 Reduced [2Fe-2S] ferredoxin + 8 H+ <=> Enzyme N6-(dihydrolipoyl)lysine + [Fe-S] cluster scaffold protein + 2 Hydrogen sulfide + 4 Fe2+ + 2 L-Methionine + 2 5'-Deoxyadenosine + 2 Oxidized [2Fe-2S] ferredoxin (R12423, EC 2.8.1.8). Catalysed by lipoyl synthase: lipA (GcLGCM259_1820).
3. From the substrate of step 1: Octanoyl-[acp] => [Glycine cleavage system H]-N6-octanoyl-L-lysine. Octanoyl-[acp] + Glycine cleavage system H <=> [Glycine cleavage system H]-N6-octanoyl-L-lysine + Acyl-carrier protein (R12428, EC 2.3.1.181). Catalysed by lipoyl(octanoyl) transferase: lipB.
4. [Glycine cleavage system H]-N6-octanoyl-L-lysine => Dihydrolipoylprotein. [Glycine cleavage system H]-N6-octanoyl-L-lysine + [Fe-S] cluster scaffold protein carrying a [4Fe-4S]2+ cluster + 2 S-Adenosyl-L-methionine + 2 Reduced [2Fe-2S] ferredoxin + 8 H+ <=> Dihydrolipoylprotein + [Fe-S] cluster scaffold protein + 2 Hydrogen sulfide + 4 Fe2+ + 2 L-Methionine + 2 5'-Deoxyadenosine + 2 Oxidized [2Fe-2S] ferredoxin (R12424, EC 2.8.1.8). Catalysed by lipoyl synthase: lipA.

Glycine cleavage system (module M00621, complete in this genome):
1. Glycine + Lipoylprotein <=> [Protein]-S8-aminomethyldihydrolipoyllysine + CO2 (R03425, EC 1.4.4.2). Catalysed by glycine cleavage system P protein (glycine dehydrogenase): GcLGCM259_2340.
2. [Protein]-S8-aminomethyldihydrolipoyllysine + Tetrahydrofolate <=> Dihydrolipoylprotein + 5,10-Methylenetetrahydrofolate + Ammonia (R04125, EC 2.1.2.10). Catalysed by glycine cleavage system T protein (aminomethyltransferase): GcLGCM259_2339.
3. Dihydrolipoylprotein <=> Lipoylprotein. Dihydrolipoylprotein + NAD+ <=> Lipoylprotein + NADH + H+ (R03815, EC 1.8.1.4). Catalysed by dihydrolipoyl dehydrogenase: lpdA.
4. From the substrate of step 2: Glycine + Tetrahydrofolate => Ammonia + 5,10-Methylenetetrahydrofolate. Glycine + Tetrahydrofolate + NAD+ <=> 5,10-Methylenetetrahydrofolate + Ammonia + CO2 + NADH + H+ (R01221, EC 1.4.1.27). Catalysed by glycine cleavage system P protein (glycine dehydrogenase): GcLGCM259_2340; dihydrolipoyl dehydrogenase: lpdA; glycine cleavage system T protein (aminomethyltransferase): GcLGCM259_2339; glycine cleavage system H protein: GcLGCM259_2338.

Further reactions:
* Links Enzyme N6-(dihydrolipoyl)lysine + 2-Methylpropanoyl-CoA and [Dihydrolipoyllysine-residue (2-methylpropanoyl)transferase] S-(2-methylpropanoyl)dihydrolipoyllysine. 2-Methylpropanoyl-CoA + Enzyme N6-(dihydrolipoyl)lysine <=> CoA + [Dihydrolipoyllysine-residue (2-methylpropanoyl)transferase] S-(2-methylpropanoyl)dihydrolipoyllysine (R02662, EC 2.3.1.168). Catalysed by 2-oxoisovalerate dehydrogenase E2 component (dihydrolipoyl transacylase): pdhC (GcLGCM259_0780), GcLGCM259_2167, GcLGCM259_2518.
* Links Enzyme N6-(dihydrolipoyl)lysine + (S)-2-Methylbutanoyl-CoA and [Dihydrolipoyllysine-residue (2-methylpropanoyl)transferase] S-(2-methylbutanoyl)dihydrolipoyllysine. (S)-2-Methylbutanoyl-CoA + Enzyme N6-(dihydrolipoyl)lysine <=> CoA + [Dihydrolipoyllysine-residue (2-methylpropanoyl)transferase] S-(2-methylbutanoyl)dihydrolipoyllysine (R03174, EC 2.3.1.168). Catalysed by 2-oxoisovalerate dehydrogenase E2 component (dihydrolipoyl transacylase): pdhC, GcLGCM259_2167, GcLGCM259_2518.
* Links Enzyme N6-(dihydrolipoyl)lysine + 3-Methylbutanoyl-CoA and [Dihydrolipoyllysine-residue (2-methylpropanoyl)transferase] S-(3-methylbutanoyl)dihydrolipoyllysine. 3-Methylbutanoyl-CoA + Enzyme N6-(dihydrolipoyl)lysine <=> CoA + [Dihydrolipoyllysine-residue (2-methylpropanoyl)transferase] S-(3-methylbutanoyl)dihydrolipoyllysine (R04097, EC 2.3.1.168). Catalysed by 2-oxoisovalerate dehydrogenase E2 component (dihydrolipoyl transacylase): pdhC, GcLGCM259_2167, GcLGCM259_2518.
* 2-Oxoglutarate + Thiamin diphosphate => 3-Carboxy-1-hydroxypropyl-ThPP. 2-Oxoglutarate + Thiamin diphosphate <=> 3-Carboxy-1-hydroxypropyl-ThPP + CO2 (R00621, EC 1.2.4.2). Catalysed by multifunctional 2-oxoglutarate metabolism enzyme: sucA (GcLGCM259_1015).
* 3-Carboxy-1-hydroxypropyl-ThPP + Enzyme N6-(lipoyl)lysine <=> [Dihydrolipoyllysine-residue succinyltransferase] S-succinyldihydrolipoyllysine + Thiamin diphosphate (R03316, EC 1.2.4.2). Catalysed by multifunctional 2-oxoglutarate metabolism enzyme: sucA.
* Links Thiamin diphosphate + 3-Methyl-2-oxobutanoic acid and 2-Methyl-1-hydroxypropyl-ThPP. 3-Methyl-2-oxobutanoic acid + Thiamin diphosphate <=> 2-Methyl-1-hydroxypropyl-ThPP + CO2 (R07599, EC 1.2.4.4). Catalysed by 2-oxoisovalerate dehydrogenase E1 component subunit alpha: pdhA (GcLGCM259_0778), GcLGCM259_2169, GcLGCM259_2520; 2-oxoisovalerate dehydrogenase E1 component subunit beta: GcLGCM259_0779, GcLGCM259_2168, GcLGCM259_2519.
* Links 2-Methyl-1-hydroxypropyl-ThPP + Enzyme N6-(lipoyl)lysine and Thiamin diphosphate + [Dihydrolipoyllysine-residue (2-methylpropanoyl)transferase] S-(2-methylpropanoyl)dihydrolipoyllysine. 2-Methyl-1-hydroxypropyl-ThPP + Enzyme N6-(lipoyl)lysine <=> [Dihydrolipoyllysine-residue (2-methylpropanoyl)transferase] S-(2-methylpropanoyl)dihydrolipoyllysine + Thiamin diphosphate (R07600, EC 1.2.4.4). Catalysed by 2-oxoisovalerate dehydrogenase E1 component subunit alpha: pdhA, GcLGCM259_2169, GcLGCM259_2520; 2-oxoisovalerate dehydrogenase E1 component subunit beta: GcLGCM259_0779, GcLGCM259_2168, GcLGCM259_2519.
* Links Thiamin diphosphate + 4-Methyl-2-oxopentanoate and 3-Methyl-1-hydroxybutyl-ThPP. 4-Methyl-2-oxopentanoate + Thiamin diphosphate <=> 3-Methyl-1-hydroxybutyl-ThPP + CO2 (R07601, EC 1.2.4.4). Catalysed by 2-oxoisovalerate dehydrogenase E1 component subunit alpha: pdhA, GcLGCM259_2169, GcLGCM259_2520; 2-oxoisovalerate dehydrogenase E1 component subunit beta: GcLGCM259_0779, GcLGCM259_2168, GcLGCM259_2519.
* Links 3-Methyl-1-hydroxybutyl-ThPP + Enzyme N6-(lipoyl)lysine and Thiamin diphosphate + [Dihydrolipoyllysine-residue (2-methylpropanoyl)transferase] S-(3-methylbutanoyl)dihydrolipoyllysine. 3-Methyl-1-hydroxybutyl-ThPP + Enzyme N6-(lipoyl)lysine <=> [Dihydrolipoyllysine-residue (2-methylpropanoyl)transferase] S-(3-methylbutanoyl)dihydrolipoyllysine + Thiamin diphosphate (R07602, EC 1.2.4.4). Catalysed by 2-oxoisovalerate dehydrogenase E1 component subunit alpha: pdhA, GcLGCM259_2169, GcLGCM259_2520; 2-oxoisovalerate dehydrogenase E1 component subunit beta: GcLGCM259_0779, GcLGCM259_2168, GcLGCM259_2519.
* Links Thiamin diphosphate + (S)-3-Methyl-2-oxopentanoic acid and 2-Methyl-1-hydroxybutyl-ThPP. (S)-3-Methyl-2-oxopentanoic acid + Thiamin diphosphate <=> 2-Methyl-1-hydroxybutyl-ThPP + CO2 (R07603, EC 1.2.4.4). Catalysed by 2-oxoisovalerate dehydrogenase E1 component subunit alpha: pdhA, GcLGCM259_2169, GcLGCM259_2520; 2-oxoisovalerate dehydrogenase E1 component subunit beta: GcLGCM259_0779, GcLGCM259_2168, GcLGCM259_2519.
* Links 2-Methyl-1-hydroxybutyl-ThPP + Enzyme N6-(lipoyl)lysine and Thiamin diphosphate + [Dihydrolipoyllysine-residue (2-methylpropanoyl)transferase] S-(2-methylbutanoyl)dihydrolipoyllysine. 2-Methyl-1-hydroxybutyl-ThPP + Enzyme N6-(lipoyl)lysine <=> [Dihydrolipoyllysine-residue (2-methylpropanoyl)transferase] S-(2-methylbutanoyl)dihydrolipoyllysine + Thiamin diphosphate (R07604, EC 1.2.4.4). Catalysed by 2-oxoisovalerate dehydrogenase E1 component subunit alpha: pdhA, GcLGCM259_2169, GcLGCM259_2520; 2-oxoisovalerate dehydrogenase E1 component subunit beta: GcLGCM259_0779, GcLGCM259_2168, GcLGCM259_2519.
* [Dihydrolipoyllysine-residue succinyltransferase] S-succinyldihydrolipoyllysine => Succinyl-CoA + Enzyme N6-(dihydrolipoyl)lysine. Succinyl-CoA + Enzyme N6-(dihydrolipoyl)lysine <=> CoA + [Dihydrolipoyllysine-residue succinyltransferase] S-succinyldihydrolipoyllysine (R02570, EC 2.3.1.61). Catalysed by multifunctional 2-oxoglutarate metabolism enzyme: sucA.
* (R)-Lipoate => Lipoyl-AMP. ATP + (R)-Lipoate <=> Diphosphate + Lipoyl-AMP (R07770, EC 6.3.1.20). Catalysed by lipoate---protein ligase: GcLGCM259_1384.
* Octanoic acid => [Lipoyl-carrier protein E2]-N6-octanoyl-L-lysine. ATP + Octanoic acid + Lipoyl-carrier protein E2 <=> [Lipoyl-carrier protein E2]-N6-octanoyl-L-lysine + AMP + Diphosphate (R12429, EC 6.3.1.20). Catalysed by lipoate---protein ligase: GcLGCM259_1384.
* (R)-Lipoate => Lipoylprotein. ATP + (R)-Lipoate + Glycine cleavage system H <=> Lipoylprotein + AMP + Diphosphate (R12433, EC 6.3.1.20). Catalysed by lipoate---protein ligase: GcLGCM259_1384.
* Dihydrolipoate => Dihydrolipoyl-AMP. ATP + Dihydrolipoate <=> Dihydrolipoyl-AMP + Diphosphate (R12434). Catalysed by lipoate---protein ligase: GcLGCM259_1384.
* (R)-Lipoate => Enzyme N6-(lipoyl)lysine. ATP + (R)-Lipoate + Lipoyl-carrier protein E2 <=> Enzyme N6-(lipoyl)lysine + AMP + Diphosphate (R12449, EC 6.3.1.20). Catalysed by lipoate---protein ligase: GcLGCM259_1384.

Modules complete in this genome:
* Glycine cleavage system (M00621)
* Pyruvate oxidation, pyruvate => acetyl-CoA (M00307)
* Lipoic acid biosynthesis, plants and bacteria, octanoyl-ACP => dihydrolipoyl-E2/H (M00881)
